Ubiquinone biosynthesis in Beijerinckia indica subsp. indica ATCC 9039

Class: Cofactor biosynthesis. Proteins placed by automatic annotation (unreviewed entries).

Member: 4-hydroxybenzoate polyprenyltransferase (EC 2.5.1.39). Genes: ubiA (Bind_2247, B2IH79)
  all-trans-octaprenyl diphosphate + 4-hydroxybenzoate = 4-hydroxy-3-(all-trans-octaprenyl)benzoate + diphosphate [RHEA:27782]
Member: 2-methoxy-6-polyprenyl-1,4-benzoquinol methylase (EC 2.1.1.201); demethylmenaquinone methyltransferase (EC 2.1.1.163). Genes: ubiE (Bind_2907, B2IKJ5)
  a 2-methoxy-6-(all-trans-polyprenyl)benzene-1,4-diol + S-adenosyl-L-methionine = a 5-methoxy-2-methyl-3-(all-trans-polyprenyl)benzene-1,4-diol + S-adenosyl-L-homocysteine + H(+) [RHEA:28286]
  a 2-demethylmenaquinol + S-adenosyl-L-methionine = a menaquinol + S-adenosyl-L-homocysteine + H(+) [RHEA:42640]
Member: 3-demethylubiquinol 3-O-methyltransferase (EC 2.1.1.64); 2-polyprenyl-6-hydroxyphenol methylase (EC 2.1.1.222). Genes: ubiG (Bind_2011, B2IF68)
  a 3-demethylubiquinol + S-adenosyl-L-methionine = a ubiquinol + S-adenosyl-L-homocysteine + H(+) [RHEA:44380]
  a 3-(all-trans-polyprenyl)benzene-1,2-diol + S-adenosyl-L-methionine = a 2-methoxy-6-(all-trans-polyprenyl)phenol + S-adenosyl-L-homocysteine + H(+) [RHEA:31411]
Other members. Genes: Bind_2908 (B2IKJ6), Bind_1405 (B2IKK6)
